# SapurV1A.0865s0170 targets

Organism: Salix purpurea
Source: PlantRegMap
Method: promoter scan with the factor's binding motif, no further support

Genes with the motif in their promoter (537):
SapurV1A.0001s0830, SapurV1A.0001s1890, SapurV1A.0001s2090, SapurV1A.0001s2100, SapurV1A.0004s0390, SapurV1A.0004s0580, SapurV1A.0004s0590, SapurV1A.0004s0990, SapurV1A.0005s0710, SapurV1A.0005s0770, SapurV1A.0005s1330, SapurV1A.0006s1330, SapurV1A.0007s0300, SapurV1A.0007s1180, SapurV1A.0009s0220, SapurV1A.0009s1020, SapurV1A.0010s1170, SapurV1A.0010s1230, SapurV1A.0013s0010, SapurV1A.0013s0580, SapurV1A.0013s0780, SapurV1A.0014s0250, SapurV1A.0014s1280, SapurV1A.0015s0120, SapurV1A.0015s0420,
SapurV1A.0015s0460, SapurV1A.0016s0140, SapurV1A.0016s0870, SapurV1A.0016s0910, SapurV1A.0016s1240, SapurV1A.0017s0400, SapurV1A.0018s0080, SapurV1A.0018s0120, SapurV1A.0018s0270, SapurV1A.0018s0310, SapurV1A.0019s0350, SapurV1A.0020s0370, SapurV1A.0020s0580, SapurV1A.0021s0650, SapurV1A.0021s0660, SapurV1A.0021s0860, SapurV1A.0024s0160, SapurV1A.0024s0640, SapurV1A.0024s0660, SapurV1A.0024s0730, SapurV1A.0025s0080, SapurV1A.0025s0780, SapurV1A.0026s0250, SapurV1A.0028s0640, SapurV1A.0036s0530,
SapurV1A.0036s1290, SapurV1A.0037s0490, SapurV1A.0039s0330, SapurV1A.0041s0790, SapurV1A.0043s0670, SapurV1A.0043s0710, SapurV1A.0044s0560, SapurV1A.0044s0570, SapurV1A.0044s0580, SapurV1A.0044s0610, SapurV1A.0044s0620, SapurV1A.0044s0630, SapurV1A.0045s0710, SapurV1A.0047s0410, SapurV1A.0048s0650, SapurV1A.0051s0380, SapurV1A.0051s0710, SapurV1A.0052s0730, SapurV1A.0052s0870, SapurV1A.0053s0180, SapurV1A.0055s0170, SapurV1A.0055s0410, SapurV1A.0055s0440, SapurV1A.0056s0330, SapurV1A.0056s0630,
SapurV1A.0058s0640, SapurV1A.0058s0660, SapurV1A.0059s0070, SapurV1A.0059s0150, SapurV1A.0059s0250, SapurV1A.0068s0200, SapurV1A.0070s0130, SapurV1A.0070s0140, SapurV1A.0073s0440, SapurV1A.0076s0440, SapurV1A.0077s0270, SapurV1A.0077s0440, SapurV1A.0078s0210, SapurV1A.0079s0060, SapurV1A.0079s0460, SapurV1A.0080s0300, SapurV1A.0081s0640, SapurV1A.0082s0190, SapurV1A.0082s0380, SapurV1A.0082s0400, SapurV1A.0083s0290, SapurV1A.0083s0310, SapurV1A.0086s0570, SapurV1A.0092s0030, SapurV1A.0093s0250,
SapurV1A.0094s0040, SapurV1A.0095s0190, SapurV1A.0095s0200, SapurV1A.0095s0210, SapurV1A.0097s0190, SapurV1A.0098s0440, SapurV1A.0099s0010, SapurV1A.0100s0210, SapurV1A.0101s0310, SapurV1A.0101s0320, SapurV1A.0104s0150, SapurV1A.0107s0280, SapurV1A.0108s0240, SapurV1A.0111s0290, SapurV1A.0119s0460, SapurV1A.0120s0040, SapurV1A.0120s0130, SapurV1A.0120s0360, SapurV1A.0120s0390, SapurV1A.0122s0160, SapurV1A.0122s0300, SapurV1A.0123s0040, SapurV1A.0126s0140, SapurV1A.0126s0170, SapurV1A.0126s0340,
SapurV1A.0138s0010, SapurV1A.0139s0010, SapurV1A.0143s0150, SapurV1A.0143s0190, SapurV1A.0149s0140, SapurV1A.0149s0370, SapurV1A.0155s0030, SapurV1A.0158s0050, SapurV1A.0158s0160, SapurV1A.0162s0170, SapurV1A.0165s0220, SapurV1A.0167s0450, SapurV1A.0168s0260, SapurV1A.0177s0170, SapurV1A.0182s0090, SapurV1A.0183s0220, SapurV1A.0184s0160, SapurV1A.0185s0040, SapurV1A.0186s0110, SapurV1A.0186s0560, SapurV1A.0187s0190, SapurV1A.0187s0360, SapurV1A.0188s0040, SapurV1A.0188s0540, SapurV1A.0189s0190,
SapurV1A.0190s0010, SapurV1A.0194s0100, SapurV1A.0195s0180, SapurV1A.0198s0320, SapurV1A.0198s0470, SapurV1A.0201s0040, SapurV1A.0201s0050, SapurV1A.0202s0280, SapurV1A.0205s0210, SapurV1A.0205s0360, SapurV1A.0205s0370, SapurV1A.0208s0080, SapurV1A.0208s0130, SapurV1A.0214s0180, SapurV1A.0214s0390, SapurV1A.0215s0440, SapurV1A.0218s0100, SapurV1A.0222s0020, SapurV1A.0227s0060, SapurV1A.0228s0290, SapurV1A.0230s0160, SapurV1A.0231s0230, SapurV1A.0233s0310, SapurV1A.0234s0190, SapurV1A.0235s0120,
SapurV1A.0237s0070, SapurV1A.0237s0170, SapurV1A.0243s0420, SapurV1A.0247s0100, SapurV1A.0247s0140, SapurV1A.0251s0080, SapurV1A.0252s0130, SapurV1A.0255s0170, SapurV1A.0258s0120, SapurV1A.0264s0090, SapurV1A.0264s0100, SapurV1A.0264s0120, SapurV1A.0264s0440, SapurV1A.0267s0360, SapurV1A.0268s0260, SapurV1A.0271s0150, SapurV1A.0275s0010, SapurV1A.0276s0050, SapurV1A.0278s0230, SapurV1A.0279s0230, SapurV1A.0282s0080, SapurV1A.0284s0060, SapurV1A.0286s0180, SapurV1A.0290s0010, SapurV1A.0291s0120,
SapurV1A.0294s0070, SapurV1A.0297s0150, SapurV1A.0304s0100, SapurV1A.0304s0160, SapurV1A.0304s0290, SapurV1A.0305s0170, SapurV1A.0311s0270, SapurV1A.0315s0150, SapurV1A.0317s0180, SapurV1A.0322s0200, SapurV1A.0333s0100, SapurV1A.0345s0100, SapurV1A.0345s0110, SapurV1A.0347s0110, SapurV1A.0351s0080, SapurV1A.0355s0040, SapurV1A.0356s0120, SapurV1A.0356s0250, SapurV1A.0359s0110, SapurV1A.0359s0330, SapurV1A.0360s0020, SapurV1A.0361s0270, SapurV1A.0365s0190, SapurV1A.0367s0140, SapurV1A.0369s0120,
SapurV1A.0371s0070, SapurV1A.0371s0300, SapurV1A.0371s0350, SapurV1A.0372s0280, SapurV1A.0373s0120, SapurV1A.0375s0060, SapurV1A.0375s0150, SapurV1A.0376s0020, SapurV1A.0376s0060, SapurV1A.0376s0120, SapurV1A.0376s0200, SapurV1A.0376s0250, SapurV1A.0384s0200, SapurV1A.0391s0140, SapurV1A.0391s0150, SapurV1A.0395s0010, SapurV1A.0400s0160, SapurV1A.0414s0130, SapurV1A.0420s0200, SapurV1A.0425s0270, SapurV1A.0430s0240, SapurV1A.0431s0080, SapurV1A.0439s0170, SapurV1A.0439s0210, SapurV1A.0441s0310,
SapurV1A.0444s0060, SapurV1A.0450s0020, SapurV1A.0453s0050, SapurV1A.0455s0060, SapurV1A.0455s0070, SapurV1A.0458s0150, SapurV1A.0459s0250, SapurV1A.0462s0010, SapurV1A.0468s0040, SapurV1A.0468s0240, SapurV1A.0470s0010, SapurV1A.0470s0020, SapurV1A.0470s0040, SapurV1A.0474s0140, SapurV1A.0478s0050, SapurV1A.0482s0030, SapurV1A.0508s0110, SapurV1A.0508s0150, SapurV1A.0510s0060, SapurV1A.0512s0030, SapurV1A.0514s0040, SapurV1A.0521s0050, SapurV1A.0523s0240, SapurV1A.0525s0010, SapurV1A.0525s0130,
SapurV1A.0528s0010, SapurV1A.0532s0120, SapurV1A.0533s0120, SapurV1A.0535s0020, SapurV1A.0535s0140, SapurV1A.0539s0250, SapurV1A.0539s0270, SapurV1A.0542s0080, SapurV1A.0543s0050, SapurV1A.0544s0250, SapurV1A.0546s0100, SapurV1A.0546s0110, SapurV1A.0547s0020, SapurV1A.0553s0120, SapurV1A.0557s0060, SapurV1A.0557s0080, SapurV1A.0557s0090, SapurV1A.0561s0150, SapurV1A.0564s0030, SapurV1A.0573s0050, SapurV1A.0576s0010, SapurV1A.0577s0100, SapurV1A.0592s0050, SapurV1A.0595s0030, SapurV1A.0598s0060,
SapurV1A.0604s0260, SapurV1A.0608s0120, SapurV1A.0608s0130, SapurV1A.0609s0170, SapurV1A.0611s0050, SapurV1A.0613s0140, SapurV1A.0618s0080, SapurV1A.0618s0110, SapurV1A.0620s0170, SapurV1A.0622s0130, SapurV1A.0632s0140, SapurV1A.0633s0190, SapurV1A.0634s0110, SapurV1A.0649s0070, SapurV1A.0661s0030, SapurV1A.0676s0130, SapurV1A.0676s0170, SapurV1A.0678s0050, SapurV1A.0678s0160, SapurV1A.0679s0020, SapurV1A.0685s0020, SapurV1A.0685s0160, SapurV1A.0698s0030, SapurV1A.0698s0050, SapurV1A.0699s0020,
SapurV1A.0699s0130, SapurV1A.0699s0270, SapurV1A.0711s0100, SapurV1A.0722s0080, SapurV1A.0722s0160, SapurV1A.0735s0050, SapurV1A.0743s0040, SapurV1A.0751s0160, SapurV1A.0774s0070, SapurV1A.0781s0120, SapurV1A.0803s0110, SapurV1A.0805s0140, SapurV1A.0810s0190, SapurV1A.0819s0090, SapurV1A.0828s0010, SapurV1A.0837s0060, SapurV1A.0844s0050, SapurV1A.0850s0010, SapurV1A.0850s0030, SapurV1A.0857s0010, SapurV1A.0861s0140, SapurV1A.0861s0150, SapurV1A.0862s0010, SapurV1A.0862s0130, SapurV1A.0866s0080,
SapurV1A.0885s0110, SapurV1A.0885s0120, SapurV1A.0889s0010, SapurV1A.0894s0030, SapurV1A.0899s0190, SapurV1A.0908s0020, SapurV1A.0919s0050, SapurV1A.0919s0100, SapurV1A.0920s0130, SapurV1A.0924s0040, SapurV1A.0927s0030, SapurV1A.0928s0100, SapurV1A.0933s0130, SapurV1A.0942s0060, SapurV1A.0948s0030, SapurV1A.0957s0140, SapurV1A.0970s0070, SapurV1A.0977s0130, SapurV1A.0979s0080, SapurV1A.0983s0060, SapurV1A.1007s0030, SapurV1A.1007s0050, SapurV1A.1009s0040, SapurV1A.1015s0060, SapurV1A.1022s0070,
SapurV1A.1034s0060, SapurV1A.1034s0070, SapurV1A.1035s0030, SapurV1A.1056s0050, SapurV1A.1058s0040, SapurV1A.1070s0100, SapurV1A.1070s0110, SapurV1A.1075s0010, SapurV1A.1075s0030, SapurV1A.1081s0090, SapurV1A.1087s0080, SapurV1A.1093s0110, SapurV1A.1094s0010, SapurV1A.1098s0060, SapurV1A.1098s0080, SapurV1A.1101s0040, SapurV1A.1121s0060, SapurV1A.1147s0050, SapurV1A.1148s0050, SapurV1A.1167s0060, SapurV1A.1179s0010, SapurV1A.1181s0010, SapurV1A.1191s0030, SapurV1A.1202s0060, SapurV1A.1202s0130,
SapurV1A.1204s0020, SapurV1A.1231s0030, SapurV1A.1231s0040, SapurV1A.1247s0050, SapurV1A.1249s0100, SapurV1A.1286s0030, SapurV1A.1290s0120, SapurV1A.1291s0020, SapurV1A.1308s0040, SapurV1A.1329s0050, SapurV1A.1329s0060, SapurV1A.1337s0020, SapurV1A.1337s0030, SapurV1A.1351s0060, SapurV1A.1358s0020, SapurV1A.1372s0030, SapurV1A.1381s0020, SapurV1A.1383s0010, SapurV1A.1396s0020, SapurV1A.1407s0010, SapurV1A.1408s0010, SapurV1A.1408s0030, SapurV1A.1411s0010, SapurV1A.1413s0030, SapurV1A.1429s0060,
SapurV1A.1436s0050, SapurV1A.1444s0020, SapurV1A.1452s0020, SapurV1A.1452s0040, SapurV1A.1464s0060, SapurV1A.1484s0050, SapurV1A.1488s0010, SapurV1A.1488s0040, SapurV1A.1492s0040, SapurV1A.1523s0040, SapurV1A.1530s0040, SapurV1A.1558s0020, SapurV1A.1594s0030, SapurV1A.1597s0040, SapurV1A.1598s0040, SapurV1A.1606s0040, SapurV1A.1616s0010, SapurV1A.1622s0070, SapurV1A.1629s0010, SapurV1A.1631s0030, SapurV1A.1637s0020, SapurV1A.1637s0050, SapurV1A.1645s0030, SapurV1A.1673s0010, SapurV1A.1688s0020,
SapurV1A.1692s0030, SapurV1A.1725s0020, SapurV1A.1733s0010, SapurV1A.1737s0010, SapurV1A.1751s0020, SapurV1A.1780s0010, SapurV1A.1781s0020, SapurV1A.1786s0030, SapurV1A.1795s0070, SapurV1A.1797s0010, SapurV1A.1819s0040, SapurV1A.1820s0060, SapurV1A.1836s0090, SapurV1A.1875s0030, SapurV1A.1895s0010, SapurV1A.1895s0020, SapurV1A.1911s0030, SapurV1A.1911s0040, SapurV1A.1971s0020, SapurV1A.1991s0050, SapurV1A.2013s0010, SapurV1A.2023s0010, SapurV1A.2036s0040, SapurV1A.2036s0050, SapurV1A.2042s0020,
SapurV1A.2073s0010, SapurV1A.2075s0020, SapurV1A.2088s0020, SapurV1A.2115s0010, SapurV1A.2116s0030, SapurV1A.2129s0030, SapurV1A.2141s0020, SapurV1A.2165s0020, SapurV1A.2208s0010, SapurV1A.2222s0020, SapurV1A.2223s0010, SapurV1A.2249s0020, SapurV1A.2268s0010, SapurV1A.2343s0030, SapurV1A.2391s0020, SapurV1A.2569s0030, SapurV1A.2662s0030, SapurV1A.2684s0030, SapurV1A.2688s0010, SapurV1A.2853s0010, SapurV1A.3046s0010, SapurV1A.3083s0010, SapurV1A.3126s0010, SapurV1A.3208s0040, SapurV1A.3213s0010,
SapurV1A.3280s0010, SapurV1A.3300s0010, SapurV1A.3343s0010, SapurV1A.3396s0020, SapurV1A.3435s0010, SapurV1A.3490s0010, SapurV1A.3541s0020, SapurV1A.3579s0010, SapurV1A.3594s0010, SapurV1A.3762s0020, SapurV1A.3762s0030, SapurV1A.3778s0020, SapurV1A.3804s0010, SapurV1A.3840s0010, SapurV1A.4081s0020, SapurV1A.4091s0010, SapurV1A.4159s0010, SapurV1A.4162s0010, SapurV1A.4259s0020, SapurV1A.4391s0010, SapurV1A.4772s0010, SapurV1A.4828s0010, SapurV1A.4857s0010, SapurV1A.4879s0010, SapurV1A.5075s0010,
SapurV1A.5137s0020, SapurV1A.5138s0010, SapurV1A.5312s0010, SapurV1A.5381s0020, SapurV1A.5414s0010, SapurV1A.5433s0010, SapurV1A.5705s0010, SapurV1A.6502s0010, SapurV1A.8116s0010, SapurV1A.8210s0010, SapurV1A.8224s0010, SapurV1A.9120s0010
